Organism: Scedosporium apiospermum. Proteins placed by automatic annotation (unreviewed entries).

Sub-pathway: N-acetyl-alpha-D-glucosamine 1-phosphate from alpha-D-glucosamine 6-phosphate (route I)
Step 1 of 2: glucosamine-phosphate N-acetyltransferase (EC 2.3.1.4). Genes: SAPIO_CDS5117 (A0A084G6S8)
  D-glucosamine 6-phosphate + acetyl-CoA = N-acetyl-D-glucosamine 6-phosphate + CoA + H(+) [RHEA:10292]
Step 2 of 2: phosphoacetylglucosamine mutase (EC 5.4.2.3). Genes: SAPIO_CDS3065 (A0A084G9Y0)
  N-acetyl-alpha-D-glucosamine 1-phosphate = N-acetyl-D-glucosamine 6-phosphate [RHEA:23804]

Sub-pathway: alpha-D-glucosamine 6-phosphate from D-fructose 6-phosphate
Step 1 of 1: glutamine--fructose-6-phosphate transaminase (isomerizing) (EC 2.6.1.16). Genes: SAPIO_CDS3134 (A0A084GA40)
  D-fructose 6-phosphate + L-glutamine = D-glucosamine 6-phosphate + L-glutamate [RHEA:13237]

Pathway: UDP-N-acetyl-alpha-D-glucosamine biosynthesis (nucleotide-sugar biosynthesis) in Scedosporium apiospermum.
